A KEGG organism pathway
Organism: Qipengyuania citrea (Prokaryotes > Bacteria > Alphaproteobacteria > Qipengyuania)
Derived from the reference map by orthology, which does not show that the pathway is active here.

## Genes
  secY (NCF85_04070): preprotein translocase subunit SecY [K03076]
  secE (NCF85_01275): preprotein translocase subunit SecE [K03073]
  secG (NCF85_06505): preprotein translocase subunit SecG [K03075]
  secD (NCF85_09015): protein translocase subunit SecD [K03072]
  secF (NCF85_09010): protein translocase subunit SecF [K03074]
  yajC (NCF85_09020): preprotein translocase subunit YajC [K03210]
  yidC (NCF85_00820): membrane protein insertase YidC [K03217]
  secA (NCF85_04725): preprotein translocase subunit SecA [K03070; EC 7.4.2.8]
  secB (NCF85_11495): protein-export chaperone SecB [K03071]
  ffh (NCF85_07450): signal recognition particle protein [K03106; EC 3.6.5.4]
  ffs (NCF85_08925): signal recognition particle sRNA small type [K01983]
  ftsY (NCF85_08625): signal recognition particle-docking protein FtsY [K03110]
  tatA (NCF85_02225): twin-arginine translocase TatA/TatE family subunit [K03116]
  tatB (NCF85_02230): Sec-independent protein translocase protein TatB [K03117]
  tatC (NCF85_02235): twin-arginine translocase subunit TatC [K03118]
  lepB (NCF85_03730): signal peptidase I [K03100; EC 3.4.21.89]
  lepB (NCF85_09415): signal peptidase I [K03100; EC 3.4.21.89]
  lspA (NCF85_14345): signal peptidase II [K03101; EC 3.4.23.36]

The pathway described above: Protein export - Qipengyuania citrea
KEGG pathway qci03060
Class: Genetic Information Processing > Folding, sorting and degradation
